DTTP biosynthesis in [Pantoea] beijingensis

Class: Pyrimidine metabolism. Proteins placed by automatic annotation (unreviewed entries).

Member: thymidylate synthase (EC 2.1.1.45). Genes: thyA (ED28_11990, A0A443IC19)
  dUMP + (6R)-5,10-methylene-5,6,7,8-tetrahydrofolate = 7,8-dihydrofolate + dTMP [RHEA:12104]
